# Folate biosynthesis - Pseudomonas poae
KEGG pathway ppz00790
Organism: Pseudomonas poae (Prokaryotes > Bacteria > other Gammaproteobacteria > Pseudomonas)
Derived from the reference map by orthology, which does not show that the pathway is active here.
Class: Metabolism > Metabolism of cofactors and vitamins

Tetrahydrofolate biosynthesis, GTP => THF (module M00126, complete in this genome):
Step 1: GTP => Formamidopyrimidine nucleoside triphosphate. GTP + H2O <=> Formamidopyrimidine nucleoside triphosphate (R00428, EC 3.5.4.16). Catalysed by GTP cyclohydrolase IA: folE (H045_12715), H045_16470; GTP cyclohydrolase IB: H045_20810.
Step 2: Formamidopyrimidine nucleoside triphosphate => 2,5-Diaminopyrimidine nucleoside triphosphate. Formamidopyrimidine nucleoside triphosphate + H2O <=> 2,5-Diaminopyrimidine nucleoside triphosphate + Formate (R05046, EC 3.5.4.16). Catalysed by GTP cyclohydrolase IA: folE, H045_16470; GTP cyclohydrolase IB: H045_20810.
Step 3: 2,5-Diaminopyrimidine nucleoside triphosphate <=> 2,5-Diamino-6-(5'-triphosphoryl-3',4'-trihydroxy-2'-oxopentyl)-amino-4-oxopyrimidine (R05048, EC 3.5.4.16). Catalysed by GTP cyclohydrolase IA: folE, H045_16470; GTP cyclohydrolase IB: H045_20810.
Step 4: 2,5-Diamino-6-(5'-triphosphoryl-3',4'-trihydroxy-2'-oxopentyl)-amino-4-oxopyrimidine => 7,8-Dihydroneopterin 3'-triphosphate. 7,8-Dihydroneopterin 3'-triphosphate + H2O <=> 2,5-Diamino-6-(5'-triphosphoryl-3',4'-trihydroxy-2'-oxopentyl)-amino-4-oxopyrimidine (R04639, EC 3.5.4.16). Catalysed by GTP cyclohydrolase IA: folE, H045_16470; GTP cyclohydrolase IB: H045_20810.
Step 5: 7,8-Dihydroneopterin 3'-triphosphate => Dihydroneopterin phosphate. Reaction R04638. No gene is listed for this step.
Step 6: Dihydroneopterin phosphate => 7,8-Dihydroneopterin. Reaction R04621. No gene is listed for this step.
- Alternative to steps 5-6: 7,8-Dihydroneopterin 3'-triphosphate => 7,8-Dihydroneopterin. 7,8-Dihydroneopterin 3'-triphosphate + 3 H2O <=> 7,8-Dihydroneopterin + 3 Orthophosphate (R04620, EC 3.1.3.1). Catalysed by alkaline phosphatase D: H045_00850, H045_05530.
Step 7: 7,8-Dihydroneopterin => 6-(Hydroxymethyl)-7,8-dihydropterin. 7,8-Dihydroneopterin <=> Glycolaldehyde + 6-(Hydroxymethyl)-7,8-dihydropterin (R03504, EC 4.1.2.25). Catalysed by 7,8-dihydroneopterin aldolase/epimerase/oxygenase: H045_18320.
Step 8: 6-(Hydroxymethyl)-7,8-dihydropterin => 6-Hydroxymethyl-7,8-dihydropterin diphosphate. ATP + 6-(Hydroxymethyl)-7,8-dihydropterin <=> AMP + 6-Hydroxymethyl-7,8-dihydropterin diphosphate (R03503, EC 2.7.6.3). Catalysed by 2-amino-4-hydroxy-6-hydroxymethyldihydropteridine diphosphokinase: H045_16765, H045_18315.
Step 9: From the product of step 7: 6-(Hydroxymethyl)-7,8-dihydropterin => Dihydropteroate. 6-(Hydroxymethyl)-7,8-dihydropterin + 4-Aminobenzoate <=> Dihydropteroate + H2O (R03066, EC 2.5.1.15). Catalysed by dihydropteroate synthase: H045_16850.
Step 10: From the product of step 8: 6-Hydroxymethyl-7,8-dihydropterin diphosphate => Dihydropteroate. 6-Hydroxymethyl-7,8-dihydropterin diphosphate + 4-Aminobenzoate <=> Diphosphate + Dihydropteroate (R03067, EC 2.5.1.15). Catalysed by dihydropteroate synthase: H045_16850.
Step 11: Dihydropteroate => Dihydrofolate. ATP + Dihydropteroate + L-Glutamate <=> ADP + Orthophosphate + Dihydrofolate (R02237, EC 6.3.2.12, 6.3.2.17). Catalysed by dihydrofolate synthase / folylpolyglutamate synthase: H045_12165.
Step 12: Dihydrofolate <=> Tetrahydrofolate. Tetrahydrofolate + NAD+ <=> Dihydrofolate + NADH + H+ (R00936, EC 1.5.1.3). Catalysed by dihydrofolate reductase: H045_19415; dihydromonapterin reductase / dihydrofolate reductase: H045_16465. Alternatively: Tetrahydrofolate + NADP+ <=> Dihydrofolate + NADPH + H+ (R00939, EC 1.5.1.3). Catalysed by dihydrofolate reductase: H045_19415; dihydromonapterin reductase / dihydrofolate reductase: H045_16465.

PreQ1 biosynthesis, GTP => 7-Aminomethyl-7-deazaguanine (module M00988, complete in this genome):
Step 1: GTP => Formamidopyrimidine nucleoside triphosphate. Reaction R00428 (folE, H045_16470, H045_20810), as in step 1 of module M00126.
Step 2: Formamidopyrimidine nucleoside triphosphate => 2,5-Diaminopyrimidine nucleoside triphosphate. Reaction R05046 (folE, H045_16470, H045_20810), as in step 2 of module M00126.
Step 3: 2,5-Diaminopyrimidine nucleoside triphosphate => 2,5-Diamino-6-(5'-triphosphoryl-3',4'-trihydroxy-2'-oxopentyl)-amino-4-oxopyrimidine. Reaction R05048 (folE, H045_16470, H045_20810), as in step 3 of module M00126.
Step 4: 2,5-Diamino-6-(5'-triphosphoryl-3',4'-trihydroxy-2'-oxopentyl)-amino-4-oxopyrimidine => 7,8-Dihydroneopterin 3'-triphosphate. Reaction R04639 (folE, H045_16470, H045_20810), as in step 4 of module M00126.
Step 5: 7,8-Dihydroneopterin 3'-triphosphate => 6-Carboxy-5,6,7,8-tetrahydropterin. 7,8-Dihydroneopterin 3'-triphosphate + H2O <=> 6-Carboxy-5,6,7,8-tetrahydropterin + Acetaldehyde + Triphosphate (R09959, EC 4.1.2.50). Catalysed by 6-pyruvoyltetrahydropterin/6-carboxytetrahydropterin synthase: H045_06120.
Step 6: 6-Carboxy-5,6,7,8-tetrahydropterin => 7-Carboxy-7-carbaguanine. 6-Carboxy-5,6,7,8-tetrahydropterin <=> 7-Carboxy-7-carbaguanine + Ammonia (R10002, EC 4.3.99.3). Catalysed by 7-carboxy-7-deazaguanine synthase: H045_15405.
Step 7: 7-Carboxy-7-carbaguanine => 7-Cyano-7-carbaguanine. 2 ATP + Ammonia + 7-Carboxy-7-carbaguanine <=> 2 AMP + 2 Diphosphate + 7-Cyano-7-carbaguanine (R09978, EC 6.3.4.20). Catalysed by 7-cyano-7-deazaguanine synthase: H045_16360.
Step 8: 7-Cyano-7-carbaguanine => 7-Aminomethyl-7-carbaguanine. 7-Aminomethyl-7-carbaguanine + 2 NADP+ <=> 7-Cyano-7-carbaguanine + 2 NADPH + 2 H+ (R07605, EC 1.7.1.13). Catalysed by 7-cyano-7-deazaguanine reductase: queF (H045_04390).

Molybdenum cofactor biosynthesis, GTP => molybdenum cofactor (module M00880, complete in this genome):
Step 1: GTP => (8S)-3',8-Cyclo-7,8-dihydroguanosine 5'-triphosphate. GTP + S-Adenosyl-L-methionine + Reduced acceptor <=> (8S)-3',8-Cyclo-7,8-dihydroguanosine 5'-triphosphate + 5'-Deoxyadenosine + L-Methionine + Acceptor (R09394, EC 4.1.99.22). Catalysed by GTP 3',8-cyclase: H045_14550.
Step 2: (8S)-3',8-Cyclo-7,8-dihydroguanosine 5'-triphosphate => Precursor Z. (8S)-3',8-Cyclo-7,8-dihydroguanosine 5'-triphosphate + H2O <=> Precursor Z + Diphosphate (R11372, EC 4.6.1.17). Catalysed by cyclic pyranopterin monophosphate synthase: moaC (H045_01710).
Step 3: Precursor Z => Molybdopterin. Precursor Z + 2 Thiocarboxy-[sulfur-carrier protein] <=> Molybdopterin + 2 Sulfur-carrier protein (R09395, EC 2.8.1.12). Catalysed by molybdopterin synthase catalytic subunit: H045_01720.
Step 4: Molybdopterin => Adenylated molybdopterin. ATP + Molybdopterin <=> Diphosphate + Adenylated molybdopterin (R09726, EC 2.7.7.75). Catalysed by molybdopterin adenylyltransferase: H045_05120.
Step 5: Adenylated molybdopterin => Molybdoenzyme molybdenum cofactor. Adenylated molybdopterin + Molybdate <=> Molybdoenzyme molybdenum cofactor + AMP + H2O (R09735, EC 2.10.1.1). Catalysed by molybdopterin molybdotransferase: H045_05125.

Further reactions:
- GTP => 2,5-Diamino-6-(5-phospho-D-ribosylamino)pyrimidin-4(3H)-one. GTP + 4 H2O <=> Formate + 2,5-Diamino-6-(5-phospho-D-ribosylamino)pyrimidin-4(3H)-one + 2 Orthophosphate (R00425, EC 3.5.4.25). Catalysed by GTP cyclohydrolase II: ribA (H045_17715); 3,4-dihydroxy 2-butanone 4-phosphate synthase / GTP cyclohydrolase II: H045_17740.
- 7,8-Dihydroneopterin 3'-triphosphate => 6-Pyruvoyltetrahydropterin. 7,8-Dihydroneopterin 3'-triphosphate <=> 6-Pyruvoyltetrahydropterin + Triphosphate (R04286, EC 4.2.3.12). Catalysed by 6-pyruvoyltetrahydropterin/6-carboxytetrahydropterin synthase: H045_06120.
- 7,8-Dihydroneopterin 3'-triphosphate <=> 7,8-Dihydromonapterin 3'-triphosphate (R11082, EC 5.1.99.7). Catalysed by D-erythro-7,8-dihydroneopterin triphosphate epimerase: folX (H045_16475).
- 7,8-Dihydroneopterin => 7,8-Dihydroxanthopterin. 7,8-Dihydroneopterin + Oxygen <=> 7,8-Dihydroxanthopterin + Formate + Glycolaldehyde (R11037, EC 1.13.11.81). Catalysed by 7,8-dihydroneopterin aldolase/epimerase/oxygenase: H045_18320.
- 7,8-Dihydroneopterin <=> 7,8-Dihydromonapterin (R11073, EC 5.1.99.8). Catalysed by 7,8-dihydroneopterin aldolase/epimerase/oxygenase: H045_18320.
- 7,8-Dihydromonapterin => 5,6,7,8-Tetrahydromonapterin. 5,6,7,8-Tetrahydromonapterin + NADP+ <=> 7,8-Dihydromonapterin + NADPH + H+ (R11019, EC 1.5.1.50). Catalysed by dihydromonapterin reductase / dihydrofolate reductase: H045_16465.
- Dihydrofolate <=> Folate. Dihydrofolate + NAD+ <=> Folate + NADH + H+ (R02235, EC 1.5.1.3). Catalysed by dihydrofolate reductase: H045_19415.
- Folate => Tetrahydrofolate. Tetrahydrofolate + 2 NAD+ <=> Folate + 2 NADH + 2 H+ (R00937, EC 1.5.1.3). Catalysed by dihydrofolate reductase: H045_19415.
- Tetrahydrofolate <=> THF-L-glutamate. ATP + Tetrahydrofolate + L-Glutamate <=> ADP + Orthophosphate + THF-L-glutamate (R00942, EC 6.3.2.17). Catalysed by dihydrofolate synthase / folylpolyglutamate synthase: H045_12165.
- Folate => Tetrahydrofolate. Tetrahydrofolate + 2 NADP+ <=> Folate + 2 NADPH + 2 H+ (R00940, EC 1.5.1.3). Catalysed by dihydrofolate reductase: H045_19415.
- Dihydrofolate <=> Folate. Dihydrofolate + NADP+ <=> Folate + NADPH + H+ (R02236, EC 1.5.1.3). Catalysed by dihydrofolate reductase: H045_19415.
- Tetrahydrobiopterin => 4a-Hydroxytetrahydrobiopterin. L-Phenylalanine + Tetrahydrobiopterin + Oxygen <=> L-Tyrosine + 4a-Hydroxytetrahydrobiopterin (R07211, EC 1.14.16.1). Catalysed by phenylalanine-4-hydroxylase: phhA (H045_13220).
- 4a-Hydroxytetrahydrobiopterin => Dihydrobiopterin. 4a-Hydroxytetrahydrobiopterin <=> Dihydrobiopterin + H2O (R04734, EC 4.2.1.96). Catalysed by 4a-hydroxytetrahydrobiopterin dehydratase: phhB (H045_13225).
- 7,8-Dihydrobiopterin => Tetrahydrobiopterin. Tetrahydrobiopterin + NADP+ <=> 7,8-Dihydrobiopterin + NADPH + H+ (R11765, EC 1.5.1.3). Catalysed by dihydrofolate reductase: H045_19415.
- Molybdoenzyme molybdenum cofactor => Guanylyl molybdenum cofactor. Molybdoenzyme molybdenum cofactor + GTP <=> Guanylyl molybdenum cofactor + Diphosphate (R11581, EC 2.7.7.77). Catalysed by molybdenum cofactor guanylyltransferase: mobA (H045_05115).
- Molybdoenzyme molybdenum cofactor => Cytidylyl molybdenum cofactor. Molybdoenzyme molybdenum cofactor + CTP <=> Cytidylyl molybdenum cofactor + Diphosphate (R11582, EC 2.7.7.76). Catalysed by molybdenum cofactor cytidylyltransferase: H045_14645.
- Chorismate => 4-Amino-4-deoxychorismate. Chorismate + L-Glutamine <=> 4-Amino-4-deoxychorismate + L-Glutamate (R01716, EC 2.6.1.85). Catalysed by para-aminobenzoate synthetase component I: H045_14080.
- 4-Amino-4-deoxychorismate => 4-Aminobenzoate. 4-Amino-4-deoxychorismate <=> 4-Aminobenzoate + Pyruvate (R05553, EC 4.1.3.38). Catalysed by 4-amino-4-deoxychorismate lyase: H045_14580.
- THF-polyglutamate <=> THF-polyglutamate. ATP + THF-polyglutamate(n) + L-Glutamate <=> ADP + Orthophosphate + THF-polyglutamate(n+1) (R04241, EC 6.3.2.17). Catalysed by dihydrofolate synthase / folylpolyglutamate synthase: H045_12165.

Modules complete in this genome:
- Tetrahydrofolate biosynthesis, GTP => THF (M00126)
- Molybdenum cofactor biosynthesis, GTP => molybdenum cofactor (M00880)
- PreQ1 biosynthesis, GTP => 7-Aminomethyl-7-deazaguanine (M00988)
